# Valine, leucine and isoleucine degradation - Alistipes shahii
KEGG pathway ash00280
Organism: Alistipes shahii (Prokaryotes > Bacteria > Bacteroidota > Alistipes)
Projected from a reference pathway through KEGG orthologs, so not all of it need apply to this organism.
Class: Metabolism > Amino acid metabolism

Reactions
Enzyme N6-(dihydrolipoyl)lysine => Enzyme N6-(lipoyl)lysine. Enzyme N6-(dihydrolipoyl)lysine + NAD+ <=> Enzyme N6-(lipoyl)lysine + NADH + H+ (R07618, EC 1.8.1.4). Catalysed by dihydrolipoyl dehydrogenase: AL1_07060.
(R)-Methylmalonyl-CoA <=> Succinyl-CoA (R00833, EC 5.4.99.2). Catalysed by methylmalonyl-CoA mutase: AL1_29930, AL1_29940.
(S)-Methylmalonate semialdehyde => Methylmalonate. (S)-Methylmalonate semialdehyde + NAD+ + H2O <=> Methylmalonate + NADH + H+ (R03869, EC 1.2.1.3). Catalysed by aldehyde dehydrogenase (NAD+): AL1_16690.

Compounds on the reference map, across all species
Acetyl-CoA; Thiamin diphosphate; Succinyl-CoA; Propanoyl-CoA; L-Leucine; 3-Methyl-2-oxobutanoic acid; Acetoacetate; L-Valine; 4-Methyl-2-oxopentanoate; Acetoacetyl-CoA; 2-Methyl-3-oxopropanoate; (S)-3-Hydroxy-3-methylglutaryl-CoA; L-Isoleucine; 2-Methylpropanoyl-CoA; (S)-3-Methyl-2-oxopentanoic acid; (S)-Methylmalonyl-CoA; (R)-3-Amino-2-methylpropanoate; (R)-Methylmalonyl-CoA; Methylmalonate; 3-Methylbutanoyl-CoA; 3-Methylcrotonyl-CoA; 3-Methylglutaconyl-CoA; L-3-Aminoisobutanoate; 2-Methylacetoacetyl-CoA; 2-Methylbut-2-enoyl-CoA; 2-Methylprop-2-enoyl-CoA; (2S,3S)-3-Hydroxy-2-methylbutanoyl-CoA; Branched chain fatty acid; 3-Hydroxyisovaleryl-CoA; (S)-3-Hydroxyisobutyryl-CoA; (S)-3-Hydroxyisobutyrate; (S)-Methylmalonate semialdehyde; Enzyme N6-(lipoyl)lysine; Enzyme N6-(dihydrolipoyl)lysine; 3-Methyl-1-hydroxybutyl-ThPP; [Dihydrolipoyllysine-residue (2-methylpropanoyl)transferase] S-(3-methylbutanoyl)dihydrolipoyllysine; 2-Methyl-1-hydroxypropyl-ThPP; [Dihydrolipoyllysine-residue (2-methylpropanoyl)transferase] S-(2-methylpropanoyl)dihydrolipoyllysine; 2-Methyl-1-hydroxybutyl-ThPP; [Dihydrolipoyllysine-residue (2-methylpropanoyl)transferase] S-(2-methylbutanoyl)dihydrolipoyllysine; (S)-2-Methylbutanoyl-CoA; 3-Hydroxyisovalerate

Related pathways
Citrate cycle (TCA cycle); Pyrimidine metabolism; Valine, leucine and isoleucine biosynthesis; Propanoate metabolism; Terpenoid backbone biosynthesis
